MapMan bin: External stimuli response > light > UV-B light > transcriptional regulator (HY5)
Species: Miscanthus sinensis
Database: MapMan bin assignment (PLAZA 5.0)
Identifier: 26.1.3.2
Parent bin: External stimuli response > light > UV-B light

Genes assigned to this bin (8):
- Misin05G057100
- Misin07G084700
- Misin08G089400
- Misin18G006400
- Misin18G069700
- Misin18G179000
- Misin19G174700
- MisinT095900
